# Ribosome - Jeongeupia wiesaeckerbachi
KEGG pathway jwk03010
Organism: Jeongeupia wiesaeckerbachi (Prokaryotes > Bacteria > Betaproteobacteria > Jeongeupia)
Derived from the reference map by orthology, which does not show that the pathway is active here.
Only part of this genome's gene assignments is listed here.
Class: Genetic Information Processing > Translation

Genes:
* rplA (R0382_000474): large subunit ribosomal protein L1 [K02863]
* rplJ (R0382_000473): large subunit ribosomal protein L10 [K02864]
* rplK (R0382_000475): large subunit ribosomal protein L11 [K02867]
* rplN (R0382_000454): large subunit ribosomal protein L14 [K02874]
* rplO (R0382_000445): large subunit ribosomal protein L15 [K02876]
* rplP (R0382_000457): large subunit ribosomal protein L16 [K02878]
* rplQ (R0382_000437): large subunit ribosomal protein L17 [K02879]
* rplR (R0382_000448): large subunit ribosomal protein L18 [K02881]
* rplT (R0382_000146): large subunit ribosomal protein L20 [K02887]
* rplU (R0382_001493): large subunit ribosomal protein L21 [K02888]
* rplV (R0382_000459): large subunit ribosomal protein L22 [K02890]
* rplW (R0382_000462): large subunit ribosomal protein L23 [K02892]
* rplX (R0382_000453): large subunit ribosomal protein L24 [K02895]
* R0382_000822: 50S ribosomal protein L25/general stress protein Ctc [K02897]
* rpmA (R0382_001494): large subunit ribosomal protein L27 [K02899]
* rpmB (R0382_000280): large subunit ribosomal protein L28 [K02902]
* rpmC (R0382_000456): large subunit ribosomal protein L29 [K02904]
* rplC (R0382_000464): large subunit ribosomal protein L3 [K02906]
* rpmD (R0382_000446): large subunit ribosomal protein L30 [K02907]
* rpmF (R0382_002065): large subunit ribosomal protein L32 [K02911]
* rpmG (R0382_000281): large subunit ribosomal protein L33 [K02913]
* rpmH (R0382_001163): large subunit ribosomal protein L34 [K02914]
* rpmI (R0382_000147): large subunit ribosomal protein L35 [K02916]
* rpmJ (R0382_000442): large subunit ribosomal protein L36 [K02919]
* rplE (R0382_000452): large subunit ribosomal protein L5 [K02931]
* rplL (R0382_000472): large subunit ribosomal protein L7/L12 [K02935]
* rplI (R0382_002768): large subunit ribosomal protein L9 [K02939]
* rpsA (R0382_002879): small subunit ribosomal protein S1 [K02945]
* rpsK (R0382_000440): small subunit ribosomal protein S11 [K02948]
* rpsL (R0382_000469): small subunit ribosomal protein S12 [K02950]
* rpsM (R0382_000441): small subunit ribosomal protein S13 [K02952]
* rpsN (R0382_000451): small subunit ribosomal protein S14 [K02954]
* rpsO (R0382_003088): small subunit ribosomal protein S15 [K02956]
* rpsP (R0382_000424): small subunit ribosomal protein S16 [K02959]
* rpsQ (R0382_000455): small subunit ribosomal protein S17 [K02961]
* rpsR (R0382_002769): small subunit ribosomal protein S18 [K02963]
* rpsS (R0382_000460): small subunit ribosomal protein S19 [K02965]
* rpsB (R0382_003046): small subunit ribosomal protein S2 [K02967]
* rpsU (R0382_002039): small subunit ribosomal protein S21 [K02970]
* rpsC (R0382_000458): small subunit ribosomal protein S3 [K02982]
* rpsD (R0382_000439): small subunit ribosomal protein S4 [K02986]
* rpsE (R0382_000447): small subunit ribosomal protein S5 [K02988]
* rpsF (R0382_002771): small subunit ribosomal protein S6 [K02990]
* rpsG (R0382_000468): small subunit ribosomal protein S7 [K02992]
* rpsH (R0382_000450): small subunit ribosomal protein S8 [K02994]
* rpsI (R0382_001902): small subunit ribosomal protein S9 [K02996]
